MapMan bin: Cell wall organisation > cellulose > cellulose synthase complex (CSC) > CSC assembly
Species: Dioscorea dumetorum
Database: MapMan bin assignment (PLAZA 5.0)
Identifier: 21.1.1.2
Parent bin: Cell wall organisation > cellulose > cellulose synthase complex (CSC)
Child terms with annotated genes: Cell wall organisation > cellulose > cellulose synthase complex (CSC) > CSC assembly > regulatory protein (STELLO) (2)

Cell wall organisation > cellulose > cellulose synthase complex (CSC) > CSC assembly > regulatory protein (STELLO) (2):
DDU272G0475, DDU323G0041
